N-acetylneuraminate degradation in Alkalihalophilus pseudofirmus OF4

Class: Amino-sugar metabolism. Proteins placed by automatic annotation (unreviewed entries).

Sub-pathway: D-fructose 6-phosphate from N-acetylneuraminate
Step 5 of 5: glucosamine-6-phosphate deaminase (EC 3.5.99.6). Genes: nagB (BpOF4_18360, D3FS78)
  alpha-D-glucosamine 6-phosphate + H2O = beta-D-fructose 6-phosphate + NH4(+) [RHEA:12172]
